Flavobacterium_frigidarium_S12_bc09_testmultiplegenomes (TheMEMOLab/SalmonMicrobialGenomeAtlas_SMGA): Unassigned
Organism: Flavobacterium frigidarium
4 reactions and 5 genes.

- Propinol adenylate + CoA ⇌ AMP + H+ + Propanoyl-CoA in the cytosol. Propinol Adenylate:Coa Ligase (AMP-Forming) Ec:6.2.1.17 Ec:6.2.1.1, encoded by Flavobacterium_frigidarium_S12_bc09__testmultiplegenomes.RAST.CDS.1479 or Flavobacterium_frigidarium_S12_bc09__testmultiplegenomes.RAST.CDS.2881 or Flavobacterium_frigidarium_S12_bc09__testmultiplegenomes.RAST.CDS.2882.
- ATP + D-glycerate → 3-Phospho-D-glycerate + ADP + H+ in the cytosol. ATP:(R)-Glycerate 3-Phosphotransferase Ec:2.7.1.31, encoded by Flavobacterium_frigidarium_S12_bc09__testmultiplegenomes.RAST.CDS.3316.
- Isocitrate + NADP+ ⇌ oxalatosuccinate(3-) + H+ + NADPH in the cytosol. Isocitrate:NADP+ Oxidoreductase (Decarboxylating) Ec:1.1.1.42, encoded by Flavobacterium_frigidarium_S12_bc09__testmultiplegenomes.RAST.CDS.764.
- oxalatosuccinate(3-) + H+ → 2-Oxoglutarate + CO2 in the cytosol. Oxalosuccinate:NADP+ Oxidoreductase (Decarboxylating) Ec:1.1.1.42, encoded by Flavobacterium_frigidarium_S12_bc09__testmultiplegenomes.RAST.CDS.764.